Carbohydrate-active enzymes of one genome, by CAZy family (locus or protein name [GenBank protein]).
Glycoside Hydrolases (GH) in 52 proteins; GlycosylTransferases (GT) in 42 proteins; Carbohydrate Esterases (CE) in 3 proteins; Carbohydrate-Binding Modules (CBM) in 12 proteins

GH1 (2): HFS18_04210 (BglA) [QQI36174.1]; HFS18_00340 [QQI35445.1]
GH3 (2): HFS18_08005 (BglX) [QQI36877.1]; HFS18_13445 (NagZ) [QQI37850.1]
GH4 (2): HFS18_12860 [QQI37743.1]; HFS18_21260 (MelA) [QQI39270.1]
GH8 (1): HFS18_01135 (BcsZ) [QQI35595.1]
GH13 (4): HFS18_09180 (AmyA) [QQI37074.1]; HFS18_00880 [QQI35549.1]; HFS18_11630 (TreY) [QQI37516.1]; HFS18_20495 (TreC) [QQI39127.1]
GH18 (1): HFS18_13020 (fragment) [QQI37775.1]
GH18+CBM5 (1): HFS18_19695 [QQI38984.1]
GH19 (2): HFS18_09595 [QQI37148.1]; HFS18_09945 (fragment) [QQI37212.1]
GH19+CBM73 (1): HFS18_18570 [QQI38774.1]
GH23 (7): HFS18_03895 (MltC) [QQI36113.1]; HFS18_09685 [QQI37164.1]; HFS18_19875 (SltY) [QQI39019.1]; HFS18_06035 (MltF) [QQI36511.1]; HFS18_10370 (EmtA) [QQI37286.1]; HFS18_21665 [QQI39345.1]; HFS18_05125 (IagB) [QQI36348.1]
GH23+CBM50+CBM50 (1): HFS18_18430 (MltD) [QQI38752.1]
GH24 (3): HFS18_16705 (RrrD) [QQI39793.1]; HFS18_14360 [QQI38023.1]; HFS18_01195 (fragment) [QQI35606.1]
GH30 (1): HFS18_20620 (SrfJ) [QQI39152.1]
GH31 (3): HFS18_22665 [QQI39526.1]; HFS18_00460 (YicI) [QQI35466.1]; HFS18_19575 [QQI38961.1]
GH33 (1): HFS18_13235 [QQI37811.1]
GH37 (2): HFS18_10385 [QQI39735.1]; HFS18_01205 (TreF) [QQI35608.1]
GH43 (1): HFS18_19035 [QQI38863.1]
GH73 (2): HFS18_13580 (FlgJ) [QQI37876.1]; HFS18_00885 [QQI35550.1]
GH102 (1): HFS18_04515 (MltA) [QQI36231.1]
GH103 (1): HFS18_05355 (MltB) [QQI36393.1]
GH105 (1): HFS18_09435 [QQI37120.1]
GH108 (1): HFS18_19705 [QQI38986.1]
GH127 (1): HFS18_00805 [QQI35534.1]
GH186 (2): HFS18_13740 (MdoG) [QQI37907.1]; HFS18_11310 [QQI37456.1]
GHnc (3): HFS18_23780 [QQI39902.1]; HFS18_00205 [QQI35419.1]; HFS18_13495 (YceG) [QQI37860.1]
GT1 (1): HFS18_05645 (IroB) [QQI36444.1]
GT2 (8): HFS18_21735 [QQI39359.1]; HFS18_07390 (ArnC) [QQI36763.1]; HFS18_00665 [QQI35506.1]; HFS18_13735 (MdoH) [QQI37906.1]; HFS18_01125 (BcsA) [QQI35593.1]; HFS18_08405 (WcaE) [QQI36947.1]; HFS18_16495 [QQI38404.1]; HFS18_08385 (WcaA) [QQI36943.1]
GT4 (7): HFS18_08460 (WcaL) [QQI36958.1]; HFS18_00605 (WaaB) [QQI35494.1]; HFS18_08550 [QQI36968.1]; HFS18_08395 (WcaC) [QQI36945.1]; HFS18_08430 (WcaI) [QQI36952.1]; HFS18_00630 [QQI35499.1]; HFS18_00590 [QQI35491.1]
GT5 (1): HFS18_01545 (GlgA) [QQI35672.1]
GT8 (3): HFS18_00600 [QQI35493.1]; HFS18_00610 (WaaO) [QQI35495.1]; HFS18_00615 (RfaJ) [QQI35496.1]
GT9 (3): HFS18_00645 (RfaF) [QQI35502.1]; HFS18_00585 (RfaQ) [QQI35490.1]; HFS18_00640 (RfaC) [QQI35501.1]
GT19 (1): HFS18_18590 (LpxB) [QQI38778.1]
GT20 (1): HFS18_09350 (OtsA) [QQI37104.1]
GT26 (1): HFS18_23070 (RffM) [QQI39590.1]
GT28 (1): HFS18_19140 (MurG) [QQI38883.1]
GT30 (1): HFS18_00580 (WaaA) [QQI35489.1]
GT35 (2): HFS18_01615 (MalP) [QQI35686.1]; HFS18_01550 (GlgP) [QQI35673.1]
GT51 (4): HFS18_18785 (MrcB) [QQI38815.1]; HFS18_01725 (MrcA) [QQI35707.1]; HFS18_06225 (PbpC) [QQI36547.1]; HFS18_02565 (MtgA) [QQI35864.1]
GT56 (1): HFS18_23080 [QQI39592.1]
GT73 (1): HFS18_00625 (WaaZ) [QQI35498.1]
GT83 (1): HFS18_07375 (ArnT) [QQI36760.1]
GT119 (2): HFS18_19145 (FtsW) [QQI38884.1]; HFS18_16095 (MrdB) [QQI38331.1]
GT120 (1): HFS18_23075 (WzyE) [QQI39591.1]
GT121 (1): HFS18_00635 (RfaL) [QQI35500.1]
GTnc (1): HFS18_21970 [QQI39400.1]
CE8 (1): HFS18_15415 [QQI38216.1]
CE9 (1): HFS18_15880 (NagA) [QQI38296.1]
CE11 (1): HFS18_19110 (LpxC) [QQI38877.1]
CBM34+GH13 (1): HFS18_17675 (MalZ) [QQI38621.1]
CBM48+GH13 (4): HFS18_11625 (TreZ) [QQI37515.1]; HFS18_01535 (GlgX) [QQI35670.1]; HFS18_01530 (GlgB) [QQI35669.1]; HFS18_11635 (GlgX) [QQI37517.1]
CBM50 (4): HFS18_05540 (LysM) [QQI36423.1]; HFS18_04865 (NlpD) [QQI36300.1]; HFS18_09840 (MepM) [QQI37194.1]; HFS18_04275 [QQI36187.1]

The entry described above is Salmonella enterica subsp. enterica serovar Hadar CVM 24392.